MapMan bin: Photosynthesis > photophosphorylation > photosystem II > PS-II complex > oxygen-evolving center (OEC) extrinsic components > component OEC33/PsbO
Species: Amborella trichopoda
Database: MapMan bin assignment (PLAZA 5.0)
Identifier: 1.1.1.2.2.1
Parent bin: Photosynthesis > photophosphorylation > photosystem II > PS-II complex > oxygen-evolving center (OEC) extrinsic components

Genes assigned to this bin (1):
- ATR0733G070
